EMBL GEMs Pediococcus inopinatus DSM 20285: Transport
Organism: Pediococcus inopinatus DSM 20285
76 reactions and 58 genes.
The model file names no subsystems; reactions are grouped by the subsystem or pathway that their identifiers have in BiGG, VMH, KEGG or MetaCyc, so a group may be only a fragment of its pathway.

1. 2  hydroxymethyl phenol transport inout via proton symport (2HXMPt6)
   H+ [extracellular space] + 2 Hydroxymethyl phenol [extracellular space] <-> H+ [cytosol] + 2 Hydroxymethyl phenol [cytosol]

2. 2 Phosphoglycolate transport inout via proton symport (2PGLYCt6)
   H+ [extracellular space] + 2-Phosphoglycolate [extracellular space] <-> 2-Phosphoglycolate [cytosol] + H+ [cytosol]

3. 3  AMP transport inout via proton symport (3AMPt6)
   3'-AMP [extracellular space] + H+ [extracellular space] <-> H+ [cytosol] + 3'-AMP [cytosol]

4. 3  CMP transport in via proton symport (3CMPt6)
   3'-cmp [extracellular space] + H+ [extracellular space] <-> H+ [cytosol] + 3'-cmp [cytosol]

5. 3  UMP transport in via proton symport (3UMPt6)
   3'-UMP [extracellular space] + H+ [extracellular space] <-> H+ [cytosol] + 3'-UMP [cytosol]

6. L arabinitol transport via passive diffusion (ABTt_1)
   L Arabinitol [extracellular space] <-> L Arabinitol [cytosol]

7. 4 aminobenzoate extracellular to cytosol (ABZtex)
   4-Aminobenzoate [extracellular space] <-> 4-Aminobenzoate [cytosol]

8. L-arabinose transport via proton symport (ARBt2r)
   L-Arabinose [extracellular space] + H+ [extracellular space] <-> L-Arabinose [cytosol] + H+ [cytosol]

9. Arbutin transport via PEPPyr PTS (ARBTpts)
   Phosphoenolpyruvate [cytosol] + Arbutin [extracellular space] -> Arbutin 6-phosphate [cytosol] + Pyruvate [cytosol]
   Genes: WP_057774157.1 and WP_057774159.1 and WP_057775283.1

10. Calcium efflux  via ABC system (CA2abc1), EC 3.6.3, 3.6.3.8
   ATP [cytosol] + Calcium [cytosol] + H2O [cytosol] -> ADP [cytosol] + H+ [cytosol] + Phosphate [cytosol] + Calcium [extracellular space]
   Genes: WP_057773548.1

11. Cadmium transport out via ABC system (CD2abc1), EC 3.6.3.46
   ATP [cytosol] + Cadmium [cytosol] + H2O [cytosol] -> ADP [cytosol] + H+ [cytosol] + Phosphate [cytosol] + Cadmium [extracellular space]
   Genes: WP_057775058.1 or WP_057775321.1

12. Cadminum transport out via antiport (CD2t4)
   Cadmium [cytosol] + H+ [extracellular space] + Potassium [extracellular space] -> H+ [cytosol] + Potassium [cytosol] + Cadmium [extracellular space]
   Genes: WP_057771824.1

13. Cellobiose transport via PEP:Pyr PTS (CELLBpts_1)
   Phosphoenolpyruvate [cytosol] + Cellobiose [extracellular space] -> Pyruvate [periplasm] + 6pgg c [cytosol]
   Genes: WP_057775000.1

14. Choline transport via ABC system (CHLabc)
   ATP [cytosol] + H2O [cytosol] + Choline [extracellular space] -> ADP [cytosol] + Choline [cytosol] + H+ [cytosol] + Phosphate [cytosol]
   Genes: (WP_057775174.1 and WP_082623322.1) or (WP_057772586.1 and WP_057772588.1 and WP_057772591.1 and WP_057772619.1)

15. Choline sulfate transport in via ABC system (CHOLSabc_1)
   ATP [cytosol] + H2O [cytosol] + Choline sulfate [extracellular space] -> ADP [cytosol] + H+ [cytosol] + Phosphate [cytosol] + Choline sulfate [cytosol]
   Genes: WP_057772586.1 and WP_057772588.1 and WP_057772591.1 and WP_057772619.1

16. Cobalt transport via ABC system (COabc)
   ATP [cytosol] + H2O [cytosol] + Co2+ [extracellular space] -> ADP [cytosol] + Co2+ [cytosol] + H+ [cytosol] + Phosphate [cytosol]
   Genes: WP_057771906.1 and WP_057771907.1 and WP_057771908.1

17. COAt
   CoA [extracellular space] <-> CoA [cytosol]

18. L-carnitine transport via ABC system (CRNabc)
   ATP [cytosol] + H2O [cytosol] + L-Carnitine [extracellular space] -> ADP [cytosol] + L-Carnitine [cytosol] + H+ [cytosol] + Phosphate [cytosol]
   Genes: (WP_057775174.1 and WP_082623322.1) or (WP_057772586.1 and WP_057772588.1 and WP_057772591.1 and WP_057772619.1)

19. Cytosine transport in via proton symport (CSNt2)
   Cytosine [extracellular space] + H+ [extracellular space] -> Cytosine [cytosol] + H+ [cytosol]
   Genes: WP_057775571.1

20. Copper export via ATPase (Cut1), EC 3.6.3.4
   ATP [cytosol] + Cu2+ [cytosol] + H2O [cytosol] -> ADP [cytosol] + H+ [cytosol] + Phosphate [cytosol] + Cu2+ [extracellular space]
   Genes: WP_041094413.1 or WP_057775517.1

21. Diacetyl transport out via proton antiport (DACTt3)
   H+ [extracellular space] + Diacetyl [cytosol] -> H+ [cytosol] + Diacetyl [extracellular space]

22. D-alanine transport via proton symport (DALAt2r)
   D-Alanine [extracellular space] + H+ [extracellular space] <-> D-Alanine [cytosol] + H+ [cytosol]
   Genes: WP_057771737.1 or WP_057775138.1

23. Dodecanoate transport via proton symport (DDCAt2pp)
   Dodecanoate (n-C12:0) [periplasm] + H+ [periplasm] -> Dodecanoate (n-C12:0) [cytosol] + H+ [cytosol]

24. Dextrin transport in via proton symport (DEXTRINt2)
   H+ [extracellular space] + Dextrin [extracellular space] -> H+ [cytosol] + Dextrin [cytosol]

25. Dipeptide transport via ABC system  cgly (DIPEPabc15)
   ATP [cytosol] + H2O [cytosol] + Cys-Gly [extracellular space] -> ADP [cytosol] + Cys-Gly [cytosol] + H+ [cytosol] + Phosphate [cytosol]
   Genes: WP_057775251.1 and WP_057775254.1 and WP_057775256.1 and WP_057775258.1

26. D-serine transport via proton symport (DSERt2)
   H+ [extracellular space] + D-Serine [extracellular space] <-> H+ [cytosol] + D-Serine [cytosol]
   Genes: WP_057771737.1 or WP_057775138.1

27. Iron (II) transport via ABC system (FE2abc)
   ATP [cytosol] + H2O [cytosol] + Fe2+ [extracellular space] -> ADP [cytosol] + Fe2+ [cytosol] + H+ [cytosol] + Phosphate [cytosol]
   Genes: WP_057773744.1

28. D-fructose transport via PEP:Pyr PTS (FRUpts)
   Phosphoenolpyruvate [cytosol] + D-Fructose [extracellular space] -> D-Fructose 1-phosphate [cytosol] + Pyruvate [cytosol]
   Genes: WP_057773091.1 or (WP_057773091.1 and WP_057774157.1 and WP_057774159.1)

29. D galactose transport in via proton symport (GALt2)
   D-Galactose [extracellular space] + H+ [extracellular space] -> D-Galactose [cytosol] + H+ [cytosol]

30. Gamma butyrobetaine transport in via ABC system (GBBTNabc)
   ATP [cytosol] + H2O [cytosol] + Gamma-butyrobetaine [extracellular space] -> ADP [cytosol] + Gamma-butyrobetaine [cytosol] + H+ [cytosol] + Phosphate [cytosol]
   Genes: WP_057772586.1 and WP_057772588.1 and WP_057772591.1 and WP_057772619.1

31. D gluconate transport via proton symport (GLCNt2ir)
   H+ [extracellular space] + D Gluconate [extracellular space] -> H+ [cytosol] + D Gluconate [cytosol]

32. D-glucose transport via PEP:Pyr PTS (GLCpts)
   Phosphoenolpyruvate [cytosol] + D-Glucose [extracellular space] -> D-Glucose 6-phosphate [cytosol] + Pyruvate [cytosol]
   Genes: WP_057774157.1 and WP_057774159.1 and WP_057774731.1

33. L-glutamine transport via ABC system (GLNabc), EC 3.6.3.21
   ATP [cytosol] + H2O [cytosol] + L-Glutamine [extracellular space] -> ADP [cytosol] + L-Glutamine [cytosol] + H+ [cytosol] + Phosphate [cytosol]
   Genes: WP_057774119.1 and WP_057774121.1 and WP_057774123.1 and WP_057774125.1

34. L-glutamate transport via ABC system (GLUabc), EC 3.6.3.21
   ATP [cytosol] + H2O [cytosol] + L-Glutamate [extracellular space] -> ADP [cytosol] + L-Glutamate [cytosol] + H+ [cytosol] + Phosphate [cytosol]
   Genes: WP_057773619.1 and WP_057773621.1

35. Glycine betaine transport via ABC system (GLYBabc)
   ATP [cytosol] + H2O [cytosol] + Glycine betaine [extracellular space] -> ADP [cytosol] + Glycine betaine [cytosol] + H+ [cytosol] + Phosphate [cytosol]
   Genes: (WP_057775174.1 and WP_082623322.1) or (WP_057772586.1 and WP_057772588.1 and WP_057772591.1 and WP_057772619.1)

36. Glycine betaine transport via proton symport, reversible (GLYBt2r)
   Glycine betaine [extracellular space] + H+ [extracellular space] <-> Glycine betaine [cytosol] + H+ [cytosol]

37. Hexadecanoate transport via proton symport (HDCAt2pp)
   H+ [periplasm] + Hexadecanoate (n-C16:0) [periplasm] -> H+ [cytosol] + Hexadecanoate (n-C16:0) [cytosol]
   Genes: WP_057775396.1

38. Hydroquinone transport inout via proton symport (HQNt6)
   H+ [extracellular space] + Hydroquinone [extracellular space] <-> H+ [cytosol] + Hydroquinone [cytosol]

39. Indoleacetaldehyde transport  extracellular (ID3ACALDt)
   Indole 3 acetaldehyde [cytosol] <-> Indole 3 acetaldehyde [extracellular space]

40. L isoleucine reversible transport via proton symport (ILEt2r)
   H+ [extracellular space] + L-Isoleucine [extracellular space] <-> H+ [cytosol] + L-Isoleucine [cytosol]
   Genes: WP_057771800.1 or WP_057772667.1

41. Inositol transport in via proton symport (INSTt2)
   H+ [extracellular space] + Myo-Inositol [extracellular space] <-> H+ [cytosol] + Myo-Inositol [cytosol]
   Genes: WP_082623337.1

42. Potassium transport via uniport (facilitated diffusion) (Kt1)
   Potassium [extracellular space] -> Potassium [cytosol]
   Genes: WP_057774420.1

43. Lactose transport via PEP:Pyr PTS (LACpts)
   Phosphoenolpyruvate [cytosol] + Lactose [extracellular space] -> Pyruvate [cytosol] + Lactose-6-phosphate [cytosol]
   Genes: WP_057774224.1 and WP_057774227.1

44. L leucine reversible transport via proton symport (LEUt2r)
   H+ [extracellular space] + L-Leucine [extracellular space] <-> H+ [cytosol] + L-Leucine [cytosol]
   Genes: WP_057771800.1 or WP_057772667.1

45. MALTHPabc
   ATP [cytosol] + H2O [cytosol] + Maltoheptaose [extracellular space] -> ADP [cytosol] + H+ [cytosol] + Maltoheptaose [cytosol] + Phosphate [cytosol]

46. Maltose transport via PEP:Pyr PTS (MALTpts)
   Phosphoenolpyruvate [cytosol] + Maltose [extracellular space] -> Maltose 6'-phosphate [cytosol] + Pyruvate [cytosol]
   Genes: WP_057774157.1 and WP_057774159.1 and WP_082623311.1

47. MAN1P transport inout via proton symport (MAN1Pt6)
   H+ [extracellular space] + D-Mannose 1-phosphate [extracellular space] <-> H+ [cytosol] + D-Mannose 1-phosphate [cytosol]

48. L-methionine transport via ABC system (METabc)
   ATP [cytosol] + H2O [cytosol] + L-Methionine [extracellular space] -> ADP [cytosol] + H+ [cytosol] + L-Methionine [cytosol] + Phosphate [cytosol]
   Genes: WP_057772354.1 and WP_057772356.1 and WP_057772358.1

49. L methionine S oxide transport via ABC system (METSabc)
   ATP [cytosol] + H2O [cytosol] + L Methionine S oxide [extracellular space] -> ADP [cytosol] + H+ [cytosol] + Phosphate [cytosol] + L Methionine S oxide [cytosol]
   Genes: WP_057772354.1 and WP_057772356.1 and WP_057772358.1

50. L methionine R oxide transport via ABC system (METSRabc)
   ATP [cytosol] + H2O [cytosol] + L methionine R oxide [extracellular space] -> ADP [cytosol] + H+ [cytosol] + Phosphate [cytosol] + L methionine R oxide [cytosol]
   Genes: WP_057772354.1 and WP_057772356.1 and WP_057772358.1

51. Magnesium transport via ABC system (MG2abc), EC 3.6.3.2
   ATP [cytosol] + H2O [cytosol] + Magnesium [extracellular space] -> ADP [cytosol] + H+ [cytosol] + Magnesium [cytosol] + Phosphate [cytosol]
   Genes: WP_082623326.1

52. Magnesium transport in/out via permease (no H+) (MGt5)
   Magnesium [extracellular space] -> Magnesium [cytosol]
   Genes: WP_057773027.1

53. Manganese transport in via proton symport (MNt2)
   H+ [extracellular space] + Mn2+ [extracellular space] -> H+ [cytosol] + Mn2+ [cytosol]
   Genes: WP_057772646.1

54. Sodium proton antiporter (H:NA is 2) (NAt3_2)
   Sodium [cytosol] + 2 H+ [extracellular space] -> 2 H+ [cytosol] + Sodium [extracellular space]
   Genes: WP_057775424.1

55. Octadecanoate transport via proton symport (OCDCAt2pp)
   H+ [periplasm] + Octadecanoate (n-C18:0) [periplasm] -> H+ [cytosol] + Octadecanoate (n-C18:0) [cytosol]

56. Octadecenoate transport via proton symport (OCDCEAt2pp)
   H+ [periplasm] + Octadecenoate (n-C18:1) [periplasm] -> H+ [cytosol] + Octadecenoate (n-C18:1) [cytosol]

57. Pdima translocase (PDIMAT)
   Phthiocerol dimycocerosate A (Mtb) [cytosol] -> Phthiocerol dimycocerosate A (Mtb) [extracellular space]

58. L phenylalanine reversible transport via proton symport (PHEt2r)
   H+ [extracellular space] + L-Phenylalanine [extracellular space] <-> H+ [cytosol] + L-Phenylalanine [cytosol]

59. Phosphate transport via ABC system (PIabc), EC 3.6.3.27
   ATP [cytosol] + H2O [cytosol] + Phosphate [extracellular space] -> ADP [cytosol] + H+ [cytosol] + 2 Phosphate [cytosol]
   Genes: WP_057772824.1 or (WP_057772818.1 and WP_057772820.1 and WP_057772823.1 and WP_057772824.1)

60. L-proline transport via ABC system (PROabc)
   ATP [cytosol] + H2O [cytosol] + L-Proline [extracellular space] -> ADP [cytosol] + H+ [cytosol] + Phosphate [cytosol] + L-Proline [cytosol]
   Genes: WP_057775174.1 and WP_082623322.1

61. O Phospho L serine transport in via proton symport (PSER_Lt6)
   H+ [extracellular space] + O-Phospho-L-serine [extracellular space] <-> H+ [cytosol] + O-Phospho-L-serine [cytosol]

62. Riboflavin transport in via proton symport (RIBFLVt2)
   H+ [extracellular space] + Riboflavin [extracellular space] -> H+ [cytosol] + Riboflavin [cytosol]
   Genes: WP_046872079.1

63. Salicin transport via PEP:Pyr PTS (SALCpts)
   Phosphoenolpyruvate [cytosol] + Salicin [extracellular space] -> Pyruvate [cytosol] + Salicin 6-phosphate [cytosol]
   Genes: WP_057774157.1 and WP_057774159.1 and WP_057775283.1

64. L serine reversible transport via proton symport (SERt2r)
   H+ [extracellular space] + L-Serine [extracellular space] <-> H+ [cytosol] + L-Serine [cytosol]
   Genes: WP_057771737.1 or WP_057775138.1

65. Spermidine transport in via proton symport (SPMDt2pp)
   H+ [periplasm] + Spermidine [periplasm] -> H+ [cytosol] + Spermidine [cytosol]

66. Sulfur diffusion (St)
   Sulfur [extracellular space] <-> Sulfur [cytosol]
   Genes: none (spontaneous)

67. Sucrose transport via PEP:Pyr PTS (SUCpts)
   Phosphoenolpyruvate [cytosol] + Sucrose [extracellular space] -> Pyruvate [cytosol] + Sucrose 6-phosphate [cytosol]
   Genes: WP_057774157.1 and WP_057774159.1 and WP_082623254.1

68. L tryptophan reversible transport via proton symport (TRPt2r)
   H+ [extracellular space] + L-Tryptophan [extracellular space] <-> H+ [cytosol] + L-Tryptophan [cytosol]

69. Tetradecanoate transport via proton symport (TTDCAt2pp)
   H+ [periplasm] + Tetradecanoate (n-C14:0) [periplasm] -> H+ [cytosol] + Tetradecanoate (n-C14:0) [cytosol]

70. L tyrosine reversible transport via proton symport (TYRt2r)
   H+ [extracellular space] + L-Tyrosine [extracellular space] <-> H+ [cytosol] + L-Tyrosine [cytosol]

71. Uracil transport in via proton symport (URAt2)
   H+ [extracellular space] + Uracil [extracellular space] -> H+ [cytosol] + Uracil [cytosol]
   Genes: WP_057772068.1

72. Urate permease (URATEt_1)
   H+ [extracellular space] + Urate [extracellular space] <-> H+ [cytosol] + Urate [cytosol]
   Genes: WP_057774453.1

73. L valine reversible transport via proton symport (VALt2r)
   H+ [extracellular space] + L-Valine [extracellular space] <-> H+ [cytosol] + L-Valine [cytosol]
   Genes: WP_057771800.1 or WP_057772667.1

74. Xanthine transport in via proton symport (XANt2)
   H+ [extracellular space] + Xanthine [extracellular space] -> H+ [cytosol] + Xanthine [cytosol]
   Genes: WP_057774453.1

75. Zinc transport out via antiport (ZN2t4)
   Zinc [cytosol] + H+ [extracellular space] + Potassium [extracellular space] -> H+ [cytosol] + Potassium [cytosol] + Zinc [extracellular space]
   Genes: WP_057771824.1

76. Zinc transport via ABC system (ZNabc), EC 3.6.3.5
   ATP [cytosol] + H2O [cytosol] + Zinc [extracellular space] -> ADP [cytosol] + H+ [cytosol] + Phosphate [cytosol] + Zinc [cytosol]